(R)-pantothenate biosynthesis in Trichoderma longibrachiatum ATCC 18648

Class: Cofactor biosynthesis. Proteins placed by automatic annotation (unreviewed entries).

Sub-pathway: (R)-pantoate from 3-methyl-2-oxobutanoate
Step 1 of 2: 3-methyl-2-oxobutanoate hydroxymethyltransferase (EC 2.1.2.11). Genes: M440DRAFT_1331992 (A0A2T4C576)
  (6R)-5,10-methylene-5,6,7,8-tetrahydrofolate + 3-methyl-2-oxobutanoate + H2O = 2-dehydropantoate + (6S)-5,6,7,8-tetrahydrofolate [RHEA:11824]

Sub-pathway: (R)-pantothenate from (R)-pantoate and beta-alanine
Step 1 of 1: pantoate--beta-alanine ligase (AMP-forming) (EC 6.3.2.1). Genes: M440DRAFT_1419515 (A0A2T4CC32)
  (R)-pantoate + beta-alanine + ATP = (R)-pantothenate + AMP + diphosphate + H(+) [RHEA:10912]
